L-asparagine biosynthesis in Podilymbus podiceps

Class: Amino-acid biosynthesis. Proteins placed by automatic annotation (unreviewed entries).

Sub-pathway: L-asparagine from L-aspartate (L-Gln route)
Step 1 of 1: asparagine synthase (glutamine-hydrolyzing) (EC 6.3.5.4). Genes: Asns (PODPOD_R07122, A0A7L0T5Q7)
  L-aspartate + L-glutamine + ATP + H2O = L-asparagine + L-glutamate + AMP + diphosphate + H(+) [RHEA:12228]
